A KEGG organism pathway
Organism: Clostridium saccharoperbutylacetonicum (Prokaryotes > Bacteria > Clostridia > Clostridium)
Projected from a reference pathway through KEGG orthologs, so not all of it need apply to this organism.

## Reactions
- D-Glucose 1-phosphate => dTDP-glucose. dTTP + D-Glucose 1-phosphate <=> Diphosphate + dTDP-glucose (R02328, EC 2.7.7.24). Catalysed by glucose-1-phosphate thymidylyltransferase: rmlA1 (Cspa_c12100), rmlA2 (Cspa_c19900), rmlA3 (Cspa_c25830), rmlA4 (Cspa_c54310).
- dTDP-glucose => dTDP-4-oxo-6-deoxy-D-glucose. dTDP-glucose <=> dTDP-4-oxo-6-deoxy-D-glucose + H2O (R06513, EC 4.2.1.46). Catalysed by dTDP-glucose 4,6-dehydratase: rfbB1 (Cspa_c12130), rfbB2 (Cspa_c12330), rffG2 (Cspa_c54290).

## Compounds on the reference map, across all species
D-Glucose 1-phosphate; dTDP-glucose; dTDP-4-amino-4,6-dideoxy-D-glucose; Acarbose; dTDP-4-oxo-6-deoxy-D-glucose; Validamycin A; 2-epi-5-epi-Valiolone; 2-epi-5-epi-Valiolone 7-phosphate; 5-epi-Valiolone 7-phosphate; 5-epi-Valiolone; 2-Keto-5-epi-valiolone; Valienone; Valienone 7-phosphate; Salbostatin; Cetoniacytone A; Validoxylamine A; alpha-D-Sedoheptulopyranose 7-phosphate; Acarbose 7IV-phosphate; 5-epi-Valiolol 7-phosphate; 1-epi-Valienol 7-phosphate; 1,7-Diphospho-1-epi-valienol; NDP-1-epi-valienol 7-phosphate; dTDP-acarviose-7-phosphate; 1-epi-Valienol 1-phosphate; NDP-1-epi-valienol; Salbostatin 6'-phosphate; Validamine 7-phosphate; Validone 7-phosphate; Validoxylamine A 7'-phosphate; 2-Amino-5-epi-valiolone; 2-Aminovalienone; Cetoniacytone B; Validamycin B; Valienol 1-phosphate; GDP-valienol; Valienol 7-phosphate

The pathway described above: Acarbose and validamycin biosynthesis - Clostridium saccharoperbutylacetonicum
KEGG pathway csr00525
Class: Metabolism > Biosynthesis of other secondary metabolites

## Related pathways
- Pentose phosphate pathway; Amino sugar and nucleotide sugar metabolism
